# Cellular respiration > oxidative phosphorylation > ATP synthase complex > membrane MF0 subcomplex > subunit d

Organism: Chenopodium quinoa
Source: MapMan bin assignment (PLAZA 5.0)

Genes assigned to this bin (2):
- LOC110688811 (ATP synthase subunit d, mitochondrial)
- LOC110683180 (ATP synthase subunit d, mitochondrial)

Identifier: 2.4.6.1.4
Parent bin: Cellular respiration > oxidative phosphorylation > ATP synthase complex > membrane MF0 subcomplex
